Pathway: Butanoate metabolism - Harpia harpyja (harpy eagle)
KEGG pathway hhar00650
Organism: Harpia harpyja (harpy eagle) (Eukaryotes > Animals > Birds > Accipitriformes)
Projected from a reference pathway through KEGG orthologs, so not all of it need apply to this organism.
Only part of this genome's gene assignments is listed here.
Class: Metabolism > Carbohydrate metabolism

## GABA (gamma-Aminobutyrate) shunt (module M00027, complete in this genome)
1. L-Glutamate => 4-Aminobutanoate. L-Glutamate <=> 4-Aminobutanoate + CO2 (R00261, EC 4.1.1.15). Catalysed by glutamate decarboxylase: GAD1 (128143907), GAD2 (128149399).
2. 4-Aminobutanoate <=> Succinate semialdehyde. 4-Aminobutanoate + 2-Oxoglutarate <=> Succinate semialdehyde + L-Glutamate (R01648, EC 2.6.1.19). Catalysed by 4-aminobutyrate aminotransferase / (S)-3-amino-2-methylpropionate transaminase: ABAT (128135013).
3. Succinate semialdehyde => Succinate. Succinate semialdehyde + NAD+ + H2O <=> Succinate + NADH + H+ (R00713, EC 1.2.1.24). Catalysed by succinate-semialdehyde dehydrogenase: ALDH5A1 (128148924).

## Ketone body biosynthesis, acetyl-CoA => acetoacetate/3-hydroxybutyrate/acetone (module M00088, partly present)
1. Acetyl-CoA <=> Acetoacetyl-CoA. 2 Acetyl-CoA <=> CoA + Acetoacetyl-CoA (R00238, EC 2.3.1.9). Catalysed by acetyl-CoA C-acetyltransferase: ACAT2 (128140648), ACAT1 (128153252).
2. Acetoacetyl-CoA + Acetyl-CoA => (S)-3-Hydroxy-3-methylglutaryl-CoA. (S)-3-Hydroxy-3-methylglutaryl-CoA + CoA <=> Acetyl-CoA + H2O + Acetoacetyl-CoA (R01978, EC 2.3.3.10). Catalysed by hydroxymethylglutaryl-CoA synthase: 128136281, HMGCS1 (128137906), HMGCS2 (128147784).
3. (S)-3-Hydroxy-3-methylglutaryl-CoA => Acetoacetate + Acetyl-CoA. (S)-3-Hydroxy-3-methylglutaryl-CoA <=> Acetyl-CoA + Acetoacetate (R01360, EC 4.1.3.4). Catalysed by hydroxymethylglutaryl-CoA lyase: HMGCLL1 (128151690), HMGCL (128152760).
4. Acetoacetate <=> (R)-3-Hydroxybutanoate. (R)-3-Hydroxybutanoate + NAD+ <=> Acetoacetate + NADH + H+ (R01361, EC 1.1.1.30). Catalysed by 3-hydroxybutyrate dehydrogenase: BDH1 (128148778), 128148779.
5. From the product of step 3: Acetoacetate => Acetone. Reaction R01366.

## Further reactions
  Acetoacetate <=> Acetoacetyl-CoA. Succinyl-CoA + Acetoacetate <=> Succinate + Acetoacetyl-CoA (R00410, EC 2.8.3.5). Catalysed by 3-oxoacid CoA-transferase: OXCT1 (128136821).
  Acetoacetate => Acetoacetyl-CoA. ATP + Acetoacetate + CoA <=> AMP + Diphosphate + Acetoacetyl-CoA (R01357, EC 6.2.1.16). Catalysed by acetoacetyl-CoA synthetase: AACS (128145934).
  Butanoyl-CoA => Crotonoyl-CoA. Butanoyl-CoA + FAD <=> FADH2 + Crotonoyl-CoA (R01175, EC 1.3.8.1). Catalysed by butyryl-CoA dehydrogenase: ACADS (128145438).
  Crotonoyl-CoA <=> (S)-3-Hydroxybutanoyl-CoA. (S)-3-Hydroxybutanoyl-CoA <=> Crotonoyl-CoA + H2O (R03026, EC 4.2.1.17). Catalysed by enoyl-CoA hydratase: ECHS1 (128146837); enoyl-CoA hydratase / 3-hydroxyacyl-CoA dehydrogenase / 3,2-trans-enoyl-CoA isomerase: EHHADH (128149283); enoyl-CoA hydratase / long-chain 3-hydroxyacyl-CoA dehydrogenase: HADHA (128151710).
  (S)-3-Hydroxybutanoyl-CoA <=> Acetoacetyl-CoA. (S)-3-Hydroxybutanoyl-CoA + NAD+ <=> Acetoacetyl-CoA + NADH + H+ (R01975, EC 1.1.1.35). Catalysed by 3-hydroxyacyl-CoA dehydrogenase: HADH (128135800); enoyl-CoA hydratase / 3-hydroxyacyl-CoA dehydrogenase / 3,2-trans-enoyl-CoA isomerase: EHHADH.
  2-Oxoglutarate => 2-Hydroxyglutarate. 2-Hydroxyglutarate + FAD <=> 2-Oxoglutarate + FADH2 (R03534, EC 1.1.99.2). Catalysed by 2-hydroxyglutarate dehydrogenase: L2HGDH (128140150).

## Modules complete in this genome
  GABA (gamma-Aminobutyrate) shunt (M00027)
